A KEGG organism pathway
Organism: Coxiella mudrowiae (Prokaryotes > Bacteria > other Gammaproteobacteria > Coxiella)
Derived from the reference map by orthology, which does not show that the pathway is active here.

Reactions:
* L-Glutamate => 2-Oxoglutarate. L-Glutamate + NAD+ + H2O <=> 2-Oxoglutarate + Ammonia + NADH + H+ (R00243, EC 1.4.1.2). Catalysed by glutamate dehydrogenase: CleRT_08140.
* L-Alanine <=> Pyruvate. L-Alanine + NAD+ + H2O <=> Pyruvate + Ammonia + NADH + H+ (R00396, EC 1.4.1.1). Catalysed by alanine dehydrogenase: ald (CleRT_09020).

The pathway described above: Taurine and hypotaurine metabolism - Coxiella mudrowiae
KEGG pathway cey00430
Class: Metabolism > Metabolism of other amino acids
